A KEGG organism pathway
Organism: Qipengyuania gelatinilytica (Prokaryotes > Bacteria > Alphaproteobacteria > Qipengyuania)
Derived from the reference map by orthology, which does not show that the pathway is active here.

Reaction sequence 1
Step 1: Pyruvate + Thiamin diphosphate => 2-(alpha-Hydroxyethyl)thiamine diphosphate. Pyruvate + Thiamin diphosphate <=> 2-(alpha-Hydroxyethyl)thiamine diphosphate + CO2 (R00014, EC 1.2.4.1). Catalysed by pyruvate dehydrogenase E1 component subunit alpha: pdhA (K3136_01305); pyruvate dehydrogenase E1 component subunit beta: K3136_01310.
Step 2: 2-(alpha-Hydroxyethyl)thiamine diphosphate + Enzyme N6-(lipoyl)lysine <=> [Dihydrolipoyllysine-residue acetyltransferase] S-acetyldihydrolipoyllysine + Thiamin diphosphate (R03270, EC 1.2.4.1). Catalysed by pyruvate dehydrogenase E1 component subunit alpha: pdhA; pyruvate dehydrogenase E1 component subunit beta: K3136_01310.
Step 3: [Dihydrolipoyllysine-residue acetyltransferase] S-acetyldihydrolipoyllysine <=> Acetyl-CoA + Enzyme N6-(dihydrolipoyl)lysine. Acetyl-CoA + Enzyme N6-(dihydrolipoyl)lysine <=> CoA + [Dihydrolipoyllysine-residue acetyltransferase] S-acetyldihydrolipoyllysine (R02569, EC 2.3.1.12). Catalysed by pyruvate dehydrogenase E2 component (dihydrolipoyllysine-residue acetyltransferase): K3136_01525.
  Alternative to steps 1-3: Pyruvate => Acetyl-CoA. Pyruvate + CoA + NAD+ <=> Acetyl-CoA + CO2 + NADH + H+ (R00209, EC 1.2.1.104). Catalysed by pyruvate dehydrogenase E1 component subunit alpha: pdhA; pyruvate dehydrogenase E1 component subunit beta: K3136_01310; dihydrolipoyl dehydrogenase: lpdA (K3136_01515), lpdA (K3136_02485); pyruvate dehydrogenase E2 component (dihydrolipoyllysine-residue acetyltransferase): K3136_01525. Alternatively: 2 Reduced ferredoxin + Acetyl-CoA + CO2 + 2 H+ <=> 2 Oxidized ferredoxin + Pyruvate + CoA (R01196, EC 1.2.7.11). Catalysed by 2-oxoglutarate/2-oxoacid ferredoxin oxidoreductase subunit alpha: K3136_00745; 2-oxoglutarate/2-oxoacid ferredoxin oxidoreductase subunit beta: K3136_00750.
Step 4: Enzyme N6-(dihydrolipoyl)lysine <=> Enzyme N6-(lipoyl)lysine. Enzyme N6-(dihydrolipoyl)lysine + NAD+ <=> Enzyme N6-(lipoyl)lysine + NADH + H+ (R07618, EC 1.8.1.4). Catalysed by dihydrolipoyl dehydrogenase: lpdA.

Reaction sequence 2
Step 1: (S)-Malate <=> Pyruvate + CO2. (S)-Malate + NADP+ <=> Pyruvate + CO2 + NADPH + H+ (R00216, EC 1.1.1.40). Catalysed by malate dehydrogenase (oxaloacetate-decarboxylating)(NADP+): K3136_09675.
Step 2: Pyruvate <=> Phosphoenolpyruvate. ATP + Pyruvate + Orthophosphate <=> AMP + Phosphoenolpyruvate + Diphosphate (R00206, EC 2.7.9.1). Catalysed by pyruvate, orthophosphate dikinase: ppdK (K3136_01760).

Further reactions
  Oxaloacetate <=> (S)-Malate. (S)-Malate + NAD+ <=> Oxaloacetate + NADH + H+ (R00342, EC 1.1.1.37). Catalysed by malate dehydrogenase: mdh (K3136_02460).
  Phosphoenolpyruvate => Pyruvate. ATP + Pyruvate <=> ADP + Phosphoenolpyruvate (R00200, EC 2.7.1.40). Catalysed by pyruvate kinase: pyk (K3136_10050).
  Acetyl phosphate => Acetate. Acetyl phosphate + H2O <=> Acetate + Orthophosphate (R00317, EC 3.6.1.7). Catalysed by acylphosphatase: K3136_03790.
  Acetate <=> Acetyl adenylate. ATP + Acetate <=> Diphosphate + Acetyl adenylate (R00316, EC 6.2.1.1). Catalysed by acetyl-CoA synthetase: acs (K3136_05370).
  Acetyl adenylate <=> Acetyl-CoA. Acetyl adenylate + CoA <=> AMP + Acetyl-CoA (R00236, EC 6.2.1.1). Catalysed by acetyl-CoA synthetase: acs.
  Acetyl-CoA => Acetoacetyl-CoA. 2 Acetyl-CoA <=> CoA + Acetoacetyl-CoA (R00238, EC 2.3.1.9). Catalysed by acetyl-CoA C-acetyltransferase: K3136_11925, K3136_12360, K3136_01020, K3136_03030, K3136_06945, K3136_07580.
  Acetyl-CoA => (S)-Malate. (S)-Malate + CoA <=> Acetyl-CoA + H2O + Glyoxylate (R00472, EC 2.3.3.9). Catalysed by malate synthase: K3136_12680.
  (S)-Malate <=> Pyruvate. (S)-Malate + NAD+ <=> Pyruvate + CO2 + NADH + H+ (R00214, EC 1.1.1.38). Catalysed by malate dehydrogenase (oxaloacetate-decarboxylating): K3136_05415, K3136_05765.
  Pyruvate => Acetate. Pyruvate + Ubiquinone + H2O <=> Acetate + Ubiquinol + CO2 (R03145, EC 1.2.5.1). Catalysed by pyruvate dehydrogenase (quinone): K3136_05460.
  Acetyl-CoA => Malonyl-CoA. ATP + Acetyl-CoA + HCO3- <=> ADP + Orthophosphate + Malonyl-CoA (R00742, EC 6.4.1.2). Catalysed by acetyl-CoA carboxylase, biotin carboxylase subunit: accC (K3136_03700); acetyl-CoA carboxylase carboxyl transferase subunit alpha: K3136_02860; acetyl-CoA carboxylase carboxyl transferase subunit beta: accD (K3136_02040); acetyl-CoA carboxylase biotin carboxyl carrier protein: accB (K3136_03695).
  Acetyl-CoA => alpha-Isopropylmalate. alpha-Isopropylmalate + CoA <=> Acetyl-CoA + 3-Methyl-2-oxobutanoic acid + H2O (R01213, EC 2.3.3.13). Catalysed by 2-isopropylmalate synthase: leuA (K3136_00055).
  Oxaloacetate <=> Phosphoenolpyruvate. ATP + Oxaloacetate <=> ADP + Phosphoenolpyruvate + CO2 (R00341, EC 4.1.1.49). Catalysed by phosphoenolpyruvate carboxykinase (ATP): K3136_04680.
  Phosphoenolpyruvate => Pyruvate. Nucleoside triphosphate + Pyruvate <=> NDP + Phosphoenolpyruvate (R02320, EC 2.7.1.40). Catalysed by pyruvate kinase: pyk.
  (S)-Malate <=> Fumarate. (S)-Malate <=> Fumarate + H2O (R01082, EC 4.2.1.2). Catalysed by fumarate hydratase, class I: K3136_08495; fumarate hydratase, class II: fumC (K3136_05795).
  (S)-Lactate => Pyruvate. (S)-Lactate + 2 Ferricytochrome c <=> Pyruvate + 2 Ferrocytochrome c + 2 H+ (R00196, EC 1.1.2.3). Catalysed by L-lactate dehydrogenase (cytochrome): K3136_00060.
  Acetaldehyde <=> Acetate. Acetaldehyde + NAD+ + H2O <=> Acetate + NADH + H+ (R00710, EC 1.2.1.3). Catalysed by aldehyde dehydrogenase (NAD+): K3136_06625.
  Ethanol <=> Acetaldehyde. Ethanol + NAD+ <=> Acetaldehyde + NADH + H+ (R00754, EC 1.1.1.1). Catalysed by S-(hydroxymethyl)glutathione dehydrogenase / alcohol dehydrogenase: K3136_06865, K3136_10535.
  (R)-S-Lactoylglutathione => (R)-Lactate. (R)-S-Lactoylglutathione + H2O <=> Glutathione + (R)-Lactate (R01736, EC 3.1.2.6). Catalysed by hydroxyacylglutathione hydrolase: K3136_12950, gloB (K3136_00305).
  (R)-S-Lactoylglutathione <=> Methylglyoxal. (R)-S-Lactoylglutathione <=> Glutathione + Methylglyoxal (R02530, EC 4.4.1.5). Catalysed by lactoylglutathione lyase: K3136_11710.

This pathway is Pyruvate metabolism - Qipengyuania gelatinilytica.
KEGG pathway qge00620
Class: Metabolism > Carbohydrate metabolism

Modules complete in this genome
  Pyruvate oxidation, pyruvate => acetyl-CoA (M00307)
  CAM (Crassulacean acid metabolism), light (M00169)
